Glycine, serine, alanine, and threonine metabolism in Mycobacterium chubuense NBB4
Subsystem of EMBL GEMs Mycobacterium chubuense NBB4, a genome-scale metabolic model of Mycobacterium chubuense NBB4. It holds 3 reactions and 3 genes.
The model file names no subsystems; reactions are grouped by the subsystem or pathway that their identifiers have in BiGG, VMH, KEGG or MetaCyc, so a group may be only a fragment of its pathway.

- L-Homoserine + NAD+ ⇌ L-Aspartate 4-semialdehyde + H+ + NADH in the cytosol. HSDx (EC 1.1.1.3), encoded by WP_041783232.1.
- L-Allo-threonine → Acetaldehyde + Glycine in the cytosol. L-allo-Threonine Aldolase (EC 4.1.2.5), encoded by WP_014817263.1 or WP_014818312.1.
- L-Threonine → Acetaldehyde + Glycine in the cytosol. Threonine aldolase (EC 4.1.2.5), encoded by WP_014817263.1 or WP_014818312.1.